Rubisco shunt

Organism: Carica papaya
Source: PapayaCyc enzyme list, placed on PMN pathways by enzyme name (computationally predicted pathway/genome database)

Identifier: PWY-5723
Pathway class: Generation of Precursor Metabolites and Energy
Linked pathways: pyruvate -> pyruvate decarboxylation to acetyl CoA
Evidence in the reference record: computational

Summary (from the reference record of this pathway):
Oil is a major carbon reserve in most plant seeds. Conversion of carbohydrates to oil is generally achieved by glycolysis I (from glucose 6-phosphate) and glycolysis IV (plant cytosol). Pyruvate, the end product of glycolysis, is further decarboxylated to acetyl-CoA, the precursor for fatty acid and oil biosynthesis. However, in the process, one-third of carbon is lost as CO2. An elegant experiment recently reported by Schwender et. al.[PMID 15592419], illustrated the existence of a Rubisco shunt. Comparing to glycolysis, the Rubisco shunt results in an increase of carbon conversion efficiency, yielding 20% more acetyl-CoA with 40% less carbon loss. They further showed that in oilseed rape, the Rubisco shunt is responsible for the production of 37% -75% of phosphoglycerate in the developing embryo. There are three stages in the Rubisco shunt. Stage I is composed of the non-oxidative pentose phosphate pathway (in reverse direction of what is shown in pentose phosphate pathway (non-oxidative branch)), where a series re-arrangement of carbon skeleton converts the six-carbon sugar fructose-6-phosphate to the five-carbon sugar ribulose-5-phosphate. Ribulose-5-phosphate is further converted to ribulose-1,5-bisphosphate. The net change is: 5 fructose-6-phosphate = 6 ribulose-1,5-bisphosphate Stage II is catalyzed by the carboxylase activity of Rubisco, which fixes one molecule CO2 with one molecule ribulose-1,5-bisphosphate yielding two molecules three-carbon phosphoglycerate. The net change is: 6 ribulose-1,5-bisphosphate + 6 CO2 = 12 phosphoglycerate In stage III, phosphoglycerate is converted to pyruvate via the later steps of glycolysis. Pyruvate is further metabolized to acetyl-CoA which fuels fatty acid biosynthesis (fatty acid biosynthesis initiation I and seed oil (diacylglycerol and triacylglycerol biosynthesis) accumulation. The net change is: 12 phosphoglycerate = 12 acetyl-CoA + 12 CO2 Overall, the net carbon stoichiometry via Rubisco shunt is: 5 fructose-6-phosphate = 12 acetyl-CoA + 6 CO2 Comparing to glycolysis: 5 fructose-6-phosphate = 10 acetyl-CoA + 10 CO2 Thus Rubisco shunt allows the conversion of carbohydrate into 20% more acetyl-CoA than glycolysis, and has 40% less carbon loss as CO2. Note that there is no active Calvin-Benson-Bassham cycle following the Rubisco step in developing seeds. This allows the continuation of Rubisco shunt to stage III. The whole pathway is located in the plastid.

Reaction steps:
1. β-D-fructofuranose 6-phosphate + D-glyceraldehyde 3-phosphate <=> D-erythrose 4-phosphate + D-xylulose 5-phosphate (EC 2.2.1.1; 2TRANSKETO-RXN)
   enzyme: transketolase, encoded by EVM.TU.SUPERCONTIG_3.290, EVM.TU.SUPERCONTIG_18.104
2. β-D-fructofuranose 6-phosphate + D-erythrose 4-phosphate <=> D-sedoheptulose 7-phosphate + D-glyceraldehyde 3-phosphate (EC 2.2.1.2; TRANSALDOL-RXN)
   enzyme: transaldolase, encoded by EVM.TU.SUPERCONTIG_2215.1, EVM.TU.SUPERCONTIG_29.127, EVM.TU.SUPERCONTIG_38.67, EVM.TU.SUPERCONTIG_18.104
3. D-sedoheptulose 7-phosphate + D-glyceraldehyde 3-phosphate <=> D-ribose 5-phosphate + D-xylulose 5-phosphate (EC 2.2.1.1; 1TRANSKETO-RXN)
   enzyme: transketolase, encoded by EVM.TU.SUPERCONTIG_3.290, EVM.TU.SUPERCONTIG_18.104
4. D-ribose 5-phosphate <=> D-ribulose 5-phosphate (EC 5.3.1.6; RIB5PISOM-RXN)
   enzyme: ribose-5-phosphate isomerase, encoded by EVM.TU.SUPERCONTIG_285.1, evm.TU.contig_33583, EVM.TU.SUPERCONTIG_117.66, EVM.TU.SUPERCONTIG_117.78, EVM.TU.SUPERCONTIG_65.113
5. D-xylulose 5-phosphate <=> D-ribulose 5-phosphate (EC 5.1.3.1; RIBULP3EPIM-RXN)
   enzyme: ribulose-phosphate 3-epimerase, encoded by EVM.TU.SUPERCONTIG_111.26, EVM.TU.SUPERCONTIG_171.31
   follows step 3
6. D-ribulose 5-phosphate + ATP => H+ + D-ribulose-1,5-bisphosphate + ADP (EC 2.7.1.19; PHOSPHORIBULOKINASE-RXN)
   enzyme: phosphoribulokinase, encoded by EVM.TU.SUPERCONTIG_147.1
   follows step 4
7. D-ribulose-1,5-bisphosphate + CO2 + H2O => 2 3-phospho-D-glycerate + 2 H+ (EC 4.1.1.39; RIBULOSE-BISPHOSPHATE-CARBOXYLASE-RXN)
   enzyme: ribulose bisphosphate carboxylase, encoded by EVM.TU.SUPERCONTIG_282.14, EVM.TU.SUPERCONTIG_1.37, EVM.TU.SUPERCONTIG_1.38, EVM.TU.SUPERCONTIG_1021.2, EVM.TU.SUPERCONTIG_11.172, EVM.TU.SUPERCONTIG_63.21
8. 3-phospho-D-glycerate <=> 2-phospho-D-glycerate (EC 5.4.2.12; 3PGAREARR-RXN)
   enzyme: 2,3-bisphosphoglycerate-independent phosphoglycerate mutase, encoded by EVM.TU.SUPERCONTIG_9.169, EVM.TU.SUPERCONTIG_652.3
9. 2-phospho-D-glycerate <=> phosphoenolpyruvate + H2O (EC 4.2.1.11; 2PGADEHYDRAT-RXN)
   enzyme: enolase, encoded by EVM.TU.SUPERCONTIG_3.274, EVM.TU.SUPERCONTIG_5.86, EVM.TU.SUPERCONTIG_112.83, EVM.TU.SUPERCONTIG_112.84, EVM.TU.SUPERCONTIG_112.86, EVM.TU.SUPERCONTIG_13.89
   follows step 7
10. H+ + phosphoenolpyruvate + ADP => pyruvate + ATP (EC 2.7.1.40; PEPDEPHOS-RXN)
   enzyme: pyruvate kinase, encoded by EVM.TU.SUPERCONTIG_3.17, EVM.TU.SUPERCONTIG_3.18, EVM.TU.SUPERCONTIG_3.61, EVM.TU.SUPERCONTIG_3499.1, EVM.TU.SUPERCONTIG_44.141, EVM.TU.SUPERCONTIG_887.2, EVM.TU.SUPERCONTIG_5.103, EVM.TU.SUPERCONTIG_51.89, EVM.TU.SUPERCONTIG_52.86, EVM.TU.SUPERCONTIG_106.27, EVM.TU.SUPERCONTIG_6.419, EVM.TU.SUPERCONTIG_6.420, EVM.TU.SUPERCONTIG_119.25, EVM.TU.SUPERCONTIG_128.60
   follows step 7

Genes (41): EVM.TU.SUPERCONTIG_3.290, EVM.TU.SUPERCONTIG_18.104, EVM.TU.SUPERCONTIG_2215.1, EVM.TU.SUPERCONTIG_29.127, EVM.TU.SUPERCONTIG_38.67, EVM.TU.SUPERCONTIG_285.1, evm.TU.contig_33583, EVM.TU.SUPERCONTIG_117.66, EVM.TU.SUPERCONTIG_117.78, EVM.TU.SUPERCONTIG_65.113, EVM.TU.SUPERCONTIG_111.26, EVM.TU.SUPERCONTIG_171.31, EVM.TU.SUPERCONTIG_147.1, EVM.TU.SUPERCONTIG_282.14, EVM.TU.SUPERCONTIG_1.37, EVM.TU.SUPERCONTIG_1.38, EVM.TU.SUPERCONTIG_1021.2, EVM.TU.SUPERCONTIG_11.172, EVM.TU.SUPERCONTIG_63.21, EVM.TU.SUPERCONTIG_9.169, EVM.TU.SUPERCONTIG_652.3, EVM.TU.SUPERCONTIG_3.274, EVM.TU.SUPERCONTIG_5.86, EVM.TU.SUPERCONTIG_112.83, EVM.TU.SUPERCONTIG_112.84, EVM.TU.SUPERCONTIG_112.86, EVM.TU.SUPERCONTIG_13.89, EVM.TU.SUPERCONTIG_3.17, EVM.TU.SUPERCONTIG_3.18, EVM.TU.SUPERCONTIG_3.61, EVM.TU.SUPERCONTIG_3499.1, EVM.TU.SUPERCONTIG_44.141, EVM.TU.SUPERCONTIG_887.2, EVM.TU.SUPERCONTIG_5.103, EVM.TU.SUPERCONTIG_51.89, EVM.TU.SUPERCONTIG_52.86, EVM.TU.SUPERCONTIG_106.27, EVM.TU.SUPERCONTIG_6.419, EVM.TU.SUPERCONTIG_6.420, EVM.TU.SUPERCONTIG_119.25, EVM.TU.SUPERCONTIG_128.60
